A KEGG organism pathway
Organism: Tateyamaria omphalii (Prokaryotes > Bacteria > Alphaproteobacteria > Tateyamaria)
Derived from the reference map by orthology, which does not show that the pathway is active here.

[Interactions and regulation (reference wiring, genes placed by orthology)]
BWR18_07445 [iscS] activates BWR18_14945 [TST].
BWR18_07445 [iscS] activates BWR18_06675 [tusA].
BWR18_12015 [moaD] activates BWR18_12010 [MOCS2B].

[Genes]
BWR18_07445: aminotransferase [K04487; EC 2.8.1.7]
BWR18_14945: 3-mercaptopyruvate sulfurtransferase [K01011; EC 2.8.1.1, 2.8.1.2]
BWR18_06675: preprotein translocase subunit TatB [K04085; EC 2.8.1.-]
BWR18_08010: tRNA 2-thiouridine(34) synthase MnmA [K00566; EC 2.8.1.13]
BWR18_12010: molybdenum cofactor biosynthesis protein MoaE [K03635; EC 2.8.1.12]
BWR18_08890: cyclic pyranopterin phosphate synthase [K03639; EC 4.1.99.22]
BWR18_12015: molybdopterin converting factor subunit 1 [K03636]
BWR18_08310: molybdenum cofactor biosynthesis protein C [K03637; EC 4.6.1.17]
BWR18_11900: molybdenum cofactor biosynthesis protein B [K03638; EC 2.7.7.75]

This pathway is Sulfur relay system - Tateyamaria omphalii.
KEGG pathway tom04122
Class: Genetic Information Processing > Folding, sorting and degradation
